Organism: Noviherbaspirillum saxi. Proteins placed by automatic annotation (unreviewed entries).

Sub-pathway: glycolate from 2-phosphoglycolate
Step 1 of 1: phosphoglycolate phosphatase (EC 3.1.3.18). Genes: D3871_14695 (A0A3A3FY79)
  2-phosphoglycolate + H2O = glycolate + phosphate [RHEA:14369]

Pathway: glycolate biosynthesis (organic acid metabolism) in Noviherbaspirillum saxi.
